Set: TRANSCRIPTION_FACTOR_C2H2
Species: Theobroma cacao
Database: PlantGSEA
Description: Transcription related

Genes (80):
Thecc1EG041585 Thecc1EG029470 Thecc1EG024698 Thecc1EG037300 Thecc1EG044725 Thecc1EG022127 Thecc1EG041899 Thecc1EG004765 Thecc1EG034881 Thecc1EG015960 Thecc1EG034720 Thecc1EG002656 Thecc1EG042734 Thecc1EG036409 Thecc1EG022001 Thecc1EG017291 Thecc1EG026632 Thecc1EG011145 Thecc1EG043183 Thecc1EG017228 Thecc1EG024703 Thecc1EG007214 Thecc1EG011858 Thecc1EG040956 Thecc1EG024788
Thecc1EG041587 Thecc1EG027404 Thecc1EG041517 Thecc1EG022299 Thecc1EG014161 Thecc1EG004569 Thecc1EG014549 Thecc1EG011985 Thecc1EG006252 Thecc1EG043349 Thecc1EG015200 Thecc1EG041441 Thecc1EG026841 Thecc1EG001100 Thecc1EG011146 Thecc1EG017656 Thecc1EG040610 Thecc1EG024711 Thecc1EG014903 Thecc1EG041653 Thecc1EG020819 Thecc1EG020818 Thecc1EG041053 Thecc1EG040898 Thecc1EG000429
Thecc1EG018714 Thecc1EG000780 Thecc1EG004271 Thecc1EG004130 Thecc1EG008261 Thecc1EG004127 Thecc1EG008235 Thecc1EG015727 Thecc1EG010176 Thecc1EG022428 Thecc1EG035046 Thecc1EG005892 Thecc1EG000076 Thecc1EG021876 Thecc1EG036928 Thecc1EG016068 Thecc1EG001827 Thecc1EG011244 Thecc1EG033790 Thecc1EG005601 Thecc1EG036719 Thecc1EG026686 Thecc1EG029045 Thecc1EG011210 Thecc1EG039880
Thecc1EG021875 Thecc1EG034215 Thecc1EG041776 Thecc1EG038990 Thecc1EG034004
